Organism: Baudoinia panamericana UAMH 10762. Proteins placed by automatic annotation (unreviewed entries).

Member: nitrite reductase [NAD(P)H] (EC 1.7.1.4); nitrite reductase (NADH) (EC 1.7.1.15). Genes: BAUCODRAFT_476493 (M2NBF3)
  NH4(+) + 3 NAD(+) + 2 H2O = nitrite + 3 NADH + 5 H(+) [RHEA:24628]
  NH4(+) + 3 NADP(+) + 2 H2O = nitrite + 3 NADPH + 5 H(+) [RHEA:24632]

Pathway: nitrate reduction (assimilation) (nitrogen metabolism) in Baudoinia panamericana UAMH 10762.
